Organism: Rickettsiales endosymbiont of Stachyamoeba lipophora RICK01, genome GCF_003932735.1 (Alphaproteobacteria); 2 of 11 orthologous groups of one pathway present.

- PrsA, Phosphoribosylpyrophosphate synthetase (COG0462; EC 2.7.6.1): EF513_RS04145 (WP_125216153.1, 308 aa)
  D-ribose 5-phosphate + ATP = 5-phospho-alpha-D-ribose 1-diphosphate + AMP + H(+)
- HisB1/GmhB, Histidinol phosphatase, HAD superfamily (COG0241; EC 3.1.3.15): EF513_RS03765 (WP_125216083.1, 172 aa)
  L-histidinol phosphate + H2O = L-histidinol + phosphate
Not found in this genome: HisG (COG0040), HisI2 (COG0140), HisI1 (COG0139), HisA (COG0106), HisF (COG0107), HisH (COG0118), HisB2 (COG0131), HIS2 (COG1387), HisD (COG0141)

Pathway or system: Histidine biosynthesis.
